Nucleotide interconversion in Cellulomonas timonensis DSM 100699
Subsystem of AGORA2 Cellulomonas timonensis DSM 100699, a genome-scale metabolic model of Cellulomonas timonensis DSM 100699, version 2.01. It holds 66 reactions and 54 genes.

1. Adenylate Kinase, EC 2.7.4.3
   AMP + ATP <=> 2 ADP  (cytosol)
   Genes: BN3788_RS02890
   Rhea 12976; KEGG R00127; MetaNetX MNXR95450

2. adenylate kinase (Inorganic triphosphate), EC 2.7.4.3
   AMP + triphosphate(5-) <=> ADP + Diphosphate  (cytosol)
   Genes: BN3788_RS02890
   MetaNetX MNXR480

3. Adenylate Cyclase, EC 4.6.1.1
   ATP => 3,5-cyclic AMP(1-) + Diphosphate  (cytosol)
   Genes: BN3788_RS05105 or BN3788_RS08765
   Rhea 15392; KEGG R00089; MetaNetX MNXR95444

4. 3, 5-Cyclic-Nucleotide Phosphodiesterase, EC 3.1.4.17, 3.1.4.53
   3,5-cyclic AMP(1-) + H2O => AMP + H+  (cytosol)
   Genes: BN3788_RS05275
   Rhea 25280; KEGG R00191; MetaNetX MNXR95886

5. ADPribose Diphosphatase, EC 3.6.1.13
   ADPribose + H2O => AMP + 2 H+ + alpha-D-Ribose 5-phosphate  (cytosol)
   Genes: BN3788_RS18345
   MetaNetX MNXR95480

6. Ap4A Hydrolase, Asymmetrically, EC 3.6.1.17
   P(1),P(4)-bis(5-adenosyl) tetraphosphate(4-) + H2O => AMP + ATP + 2 H+  (cytosol)
   Genes: BN3788_RS06530

7. 3, 5-Bisphosphate Nucleotidase, EC 3.1.3.7, 3.1.3.97
   H2O + adenosine 3,5-bismonophosphate(4-) => AMP + phosphate  (cytosol)
   Rhea 10043; KEGG R00188; MetaNetX MNXR96321

8. Cytidine hydrolase, EC 3.2.2.8
   Cytidine + H2O => cytosine + D-ribose  (cytosol)
   Genes: BN3788_RS05845
   MetaNetX MNXR68617

9. Cytidylate Kinase (CMP), EC 2.7.4.14, 2.7.4.25
   ATP + CMP <=> ADP + CDP  (cytosol)
   Genes: BN3788_RS16020
   Rhea 11603; KEGG R00512; MetaNetX MNXR97047

10. Nucleoside-Diphosphate Kinase (ATP:CDP), EC 2.7.4.6
   ATP + CDP <=> ADP + CTP  (cytosol)
   Genes: BN3788_RS01090
   Rhea 25240; KEGG R00570; MetaNetX MNXR101936

11. Nucleoside triphosphate pyrophosphorylase (ctp), EC 3.6.1.65, 3.6.1.8, 3.6.1.9
   CTP + H2O => CMP + H+ + Diphosphate  (cytosol)
   Genes: BN3788_RS19490

12. ribonucleoside-triphosphate reductase (CTP), EC 1.17.4.2
   CTP + Reduced thioredoxin => dCTP + H2O + Oxidized thioredoxin  (cytosol)
   Genes: BN3788_RS02130 or BN3788_RS15735
   KEGG R02022; MetaNetX MNXR104076

13. Nucleoside-Diphosphate Kinase (ATP:dCDP), EC 2.7.4.6
   ATP + dCDP <=> ADP + dCTP  (cytosol)
   Genes: BN3788_RS01090
   Rhea 27681; KEGG R02326; MetaNetX MNXR101939

14. Ribonucleoside-Diphosphate Reductase (CDP), EC 1.17.4.1
   CDP + Reduced thioredoxin => dCDP + H2O + Oxidized thioredoxin  (cytosol)
   Genes: BN3788_RS07645 and BN3788_RS07640 and (BN3788_RS12525 or BN3788_RS07635)
   KEGG R02024; MetaNetX MNXR104064

15. Cytidylate Kinase (dCMP), EC 2.7.4.13, 2.7.4.14, 2.7.4.25
   ATP + dCMP <=> ADP + dCDP  (cytosol)
   Genes: BN3788_RS16020
   Rhea 25097; KEGG R01665; MetaNetX MNXR97053

16. Deoxyuridine Kinase (ATP:Deoxyuridine), EC 2.7.1.145, 2.7.1.21
   ATP + Deoxyuridine => ADP + dUMP + H+  (cytosol)
   Genes: BN3788_RS17660
   Rhea 28209; KEGG R02099; MetaNetX MNXR97817

17. Thymidylate Synthase, EC 2.1.1.45
   dUMP + 5,10-Methylenetetrahydrofolate => 7,8-Dihydrofolate + dTMP  (cytosol)
   Genes: BN3788_RS01450
   KEGG R02101; MetaNetX MNXR104889

18. DTMP Kinase, EC 2.7.4.12, 2.7.4.13, 2.7.4.9
   ATP + dTMP => ADP + dTDP  (cytosol)
   Genes: BN3788_RS11210 or BN3788_RS07270
   Rhea 13520; KEGG R02094; MetaNetX MNXR97804

19. Nucleoside-Diphosphate Kinase (ATP:dTDP), EC 2.7.4.6
   ATP + dTDP <=> ADP + dTTP  (cytosol)
   Genes: BN3788_RS01090
   Rhea 27685; KEGG R02093; MetaNetX MNXR101937

20. Nucleoside triphosphate pyrophosphorylase (dttp), EC 3.6.1.19
   dTTP + H2O => dTMP + H+ + Diphosphate  (cytosol)
   Genes: BN3788_RS19490
   MetaNetX MNXR3902

21. ATP:dUMP Phosphotransferase, EC 3.2.1.18
   ATP + dUMP <=> ADP + dUDP  (cytosol)
   Genes: BN3788_RS11210 or BN3788_RS07270
   MetaNetX MNXR70065

22. Nucleoside-Diphosphate Kinase (ATP:dUDP), EC 2.7.4.6
   ATP + dUDP <=> ADP + dUTP  (cytosol)
   Genes: BN3788_RS01090
   Rhea 28585; KEGG R02331; MetaNetX MNXR101938

23. Deoxyuridine Phosphorylase, EC 2.4.2.1, 2.4.2.2, 2.4.2.3, 2.4.2.4
   Deoxyuridine + phosphate <=> 2-Deoxy-D-ribose 1-phosphate + uracil  (cytosol)
   Genes: BN3788_RS08825 or BN3788_RS08855
   Rhea 22827; KEGG R02484; MetaNetX MNXR97818

24. Inosine hydrolase, EC 3.2.2.8
   H2O + Inosine => Hypoxanthine + D-ribose  (cytosol)
   Genes: (BN3788_RS05850 or BN3788_RS05855 or BN3788_RS05860 or BN3788_RS11255 or BN3788_RS05815) or BN3788_RS05845
   MetaNetX MNXR69281

25. hypoxanthine dehydrogenase, EC 1.17.1.4
   H2O + Hypoxanthine + NAD+ => H+ + NADH + Xanthine  (cytosol)
   Genes: BN3788_RS13390 or BN3788_RS13380 or BN3788_RS13385
   Rhea 24673; KEGG R01768; MetaNetX MNXR100747

26. Purine-Nucleoside Phosphorylase (Xanthosine), EC 2.4.2.-, 2.4.2.1
   phosphate + xanthosine <=> alpha-D-Ribose 1-phosphate + Xanthine  (cytosol)
   Genes: BN3788_RS08825
   Rhea 27641; KEGG R02297; MetaNetX MNXR103349

27. Purine-Nucleoside Phosphorylase (Adenosine), EC 2.4.2.1
   Adenosine + phosphate <=> Adenine + alpha-D-Ribose 1-phosphate  (cytosol)
   Genes: BN3788_RS08825
   Rhea 27645; KEGG R01561; MetaNetX MNXR103343

28. Nucleoside-Diphosphate Kinase (ATP:GDP), EC 2.7.4.6
   ATP + GDP <=> ADP + GTP  (cytosol)
   Genes: BN3788_RS01090
   Rhea 27689; KEGG R00330; MetaNetX MNXR96119

29. Nucleoside-Diphosphate Kinase (ATP:UDP), EC 2.7.4.6
   ATP + UDP <=> ADP + UTP  (cytosol)
   Genes: BN3788_RS01090
   Rhea 25101; KEGG R00156; MetaNetX MNXR101935

30. CTP Synthase (NH3), EC 6.3.4.2
   ATP + Ammonium + UTP => ADP + CTP + 2 H+ + phosphate  (cytosol)
   Genes: BN3788_RS18350
   Rhea 16600; KEGG R00571; MetaNetX MNXR96944

31. Nucleoside triphosphate pyrophosphorylase (utp), EC 3.6.1.8, 3.6.1.9
   H2O + UTP => H+ + Diphosphate + UMP  (cytosol)
   Genes: BN3788_RS19490

32. UMP Kinase, EC 2.7.4.14, 2.7.4.22, 2.7.4.4
   ATP + UMP <=> ADP + UDP  (cytosol)
   Genes: BN3788_RS01230
   KEGG R00158; MetaNetX MNXR105118

33. ribonucleoside-triphosphate reductase (UTP), EC 1.17.4.2
   Reduced thioredoxin + UTP => dUTP + H2O + Oxidized thioredoxin  (cytosol)
   Genes: BN3788_RS15735 or BN3788_RS02130
   KEGG R02023; MetaNetX MNXR104079

34. Nucleoside-Diphosphate Kinase (ATP:IDP), EC 2.7.4.6
   ATP + IDP(3-) <=> ADP + ITP(3-)  (cytosol)
   Genes: BN3788_RS01090
   Rhea 30350; KEGG R00722; MetaNetX MNXR101941

35. Nucleoside Triphosphate Pyrophosphorylase (ITP), EC 3.6.1.-, 3.6.1.8, 3.6.1.9
   H2O + ITP(3-) => H+ + IMP + Diphosphate  (cytosol)
   Genes: BN3788_RS03795
   Rhea 29402; KEGG R00720; MetaNetX MNXR102056

36. Adenylosuccinate Synthase, EC 6.3.4.4
   L-aspartate + GTP + IMP => N6-(1,2-Dicarboxyethyl)-AMP + GDP + 2 H+ + phosphate  (cytosol)
   Genes: BN3788_RS13110
   Rhea 15756; KEGG R01135; MetaNetX MNXR95495

37. IMP Dehydrogenase, EC 1.1.1.205
   H2O + IMP + NAD+ => H+ + NADH + Xanthosine 5-phosphate  (cytosol)
   Genes: (BN3788_RS03105 or BN3788_RS17525) or BN3788_RS03120
   Rhea 11711; KEGG R01130; MetaNetX MNXR100830

38. GMP Synthase, EC 6.3.5.2
   ATP + L-glutamine + H2O + Xanthosine 5-phosphate => AMP + L-glutamate + GMP + 2 H+ + Diphosphate  (cytosol)
   Genes: BN3788_RS03260 or BN3788_RS03260
   Rhea 11683; KEGG R01231; MetaNetX MNXR100384

39. Guanylate Kinase (GMP:ATP), EC 2.7.4.8
   ATP + GMP <=> ADP + GDP  (cytosol)
   Genes: BN3788_RS17015
   Rhea 20783; KEGG R00332; MetaNetX MNXR100144

40. guanylate kinase (GMPdATP), EC 2.7.4.8
   dATP + GMP <=> dADP + GDP  (cytosol)
   Genes: BN3788_RS17015
   MetaNetX MNXR69139

41. Nucleoside-Diphosphate Kinase (ATP:dADP), EC 2.7.4.6
   ATP + dADP <=> ADP + dATP  (cytosol)
   Genes: BN3788_RS01090
   Rhea 27677; KEGG R01137; MetaNetX MNXR101940

42. ATP:AMP Phosphotransferase Ec:2.7.4.11
   ATP + dAMP(2-) <=> ADP + dADP  (cytosol)
   Genes: BN3788_RS02890
   MetaNetX MNXR68634

43. 5-Nucleotidase (GMP), EC 3.1.3.5
   GMP + H2O => Guanosine + phosphate  (cytosol)
   Genes: BN3788_RS12585 or BN3788_RS12450 or BN3788_RS09330
   Rhea 27717; KEGG R01227; MetaNetX MNXR100381

44. Guanosine ribohydrolase, EC 3.2.2.1
   Guanosine + H2O => Guanine + D-ribose  (cytosol)
   Genes: BN3788_RS05855 or BN3788_RS05815 or BN3788_RS11255 or BN3788_RS05860 or BN3788_RS05850
   MetaNetX MNXR69180

45. 5-Nucleotidase (XMP), EC 3.1.3.5
   H2O + Xanthosine 5-phosphate => phosphate + xanthosine  (cytosol)
   Genes: BN3788_RS12585 or BN3788_RS12450 or BN3788_RS09330
   Rhea 28533; KEGG R02719; MetaNetX MNXR102029

46. Xanthosine hydrolase, EC 3.2.2.8
   H2O + xanthosine => D-ribose + Xanthine  (cytosol)
   Genes: BN3788_RS05850 or BN3788_RS05855 or BN3788_RS05860 or BN3788_RS05815 or BN3788_RS11255
   MetaNetX MNXR70077

47. 5-Nucleotidase (dAMP), EC 3.1.3.5, 3.1.3.89
   dAMP(2-) + H2O => 2-deoxyadenosine + phosphate  (cytosol)
   Genes: BN3788_RS12585 or BN3788_RS12450 or BN3788_RS09330
   Rhea 29374; KEGG R02088; MetaNetX MNXR102036

48. Deoxyadenosine Deaminase, EC 3.5.4.4
   2-deoxyadenosine + H2O + H+ => Deoxyinosine + Ammonium  (cytosol)
   Genes: BN3788_RS07925 or BN3788_RS02675 or BN3788_RS18945 or BN3788_RS08840
   Rhea 28193; KEGG R02556; MetaNetX MNXR97076

49. 5-Nucleotidase (AMP), EC 3.1.3.5
   AMP + H2O => Adenosine + phosphate  (cytosol)
   Genes: BN3788_RS12585 or BN3788_RS12450
   Rhea 29378; KEGG R00183; MetaNetX MNXR102037

50. nucleoside-triphosphatase (GTP), EC 3.6.1.15, 3.6.1.5, 3.6.5.1
   GTP + H2O => GDP + H+ + phosphate  (cytosol)
   Genes: BN3788_RS04425

51. Nucleoside Triphosphate Pyrophosphorylase (dITP), EC 3.6.1.-, 3.6.1.66
   dITP(4-) + H2O => 2-deoxyinosine 5-phosphate(2-) + H+ + Diphosphate  (cytosol)
   Genes: BN3788_RS03795
   Rhea 28345; KEGG R03531; MetaNetX MNXR102050

52. Nucleoside Triphosphate Pyrophosphorylase (XTP), EC 3.6.1.19
   H2O + XTP => H+ + Diphosphate + Xanthosine 5-phosphate  (cytosol)
   Genes: BN3788_RS03795
   MetaNetX MNXR3896

53. Nucleoside triphosphate pyrophosphorylase (atp), EC 3.6.1.8, 3.6.1.9
   ATP + H2O => AMP + H+ + Diphosphate  (cytosol)
   Genes: BN3788_RS19490

54. guanosine-3,5-bis(diphosphate) 3-diphosphatase, EC 3.1.7.2
   H2O + Guanosine 3,5-bis(diphosphate) => GDP + Diphosphate  (cytosol)
   Genes: BN3788_RS16770
   MetaNetX MNXR69771

55. Ribonucleoside-Diphosphate Reductase (ADP), EC 1.17.4.1
   ADP + Reduced thioredoxin => dADP + H2O + Oxidized thioredoxin  (cytosol)
   Genes: (BN3788_RS12525 or BN3788_RS07635) and BN3788_RS07645 and BN3788_RS07640
   KEGG R02017; MetaNetX MNXR104060

56. Ribonucleoside-Diphosphate Reductase (GDP), EC 1.17.4.1
   GDP + Reduced thioredoxin => dGDP + H2O + Oxidized thioredoxin  (cytosol)
   Genes: ((BN3788_RS07635 or BN3788_RS12525) and BN3788_RS07645 and BN3788_RS07640) or (BN3788_RS08230 or BN3788_RS12040 or BN3788_RS03700 or BN3788_RS06510)
   KEGG R02019; MetaNetX MNXR104062

57. Deoxyguanylate Kinase (dGMP:ATP), EC 2.7.4.12, 2.7.4.13, 2.7.4.8
   ATP + dGMP <=> ADP + dGDP  (cytosol)
   Genes: BN3788_RS17015
   Rhea 12700; KEGG R02090; MetaNetX MNXR97320

58. Nucleoside-Diphosphate Kinase (ATP:dGDP), EC 2.7.4.6
   ATP + dGDP <=> ADP + dGTP  (cytosol)
   Genes: BN3788_RS01090
   Rhea 27693; KEGG R01857; MetaNetX MNXR96118

59. Nucleoside triphosphate pyrophosphorylase (dgtp), EC 3.6.1.-, 3.6.1.19, 3.6.1.9
   dGTP + H2O => dGMP + H+ + Diphosphate  (cytosol)
   Genes: BN3788_RS19490

60. 5-Nucleotidase (dGMP), EC 3.1.3.5, 3.1.3.89
   dGMP + H2O => Deoxyguanosine + phosphate  (cytosol)
   Genes: BN3788_RS12585 or BN3788_RS12450 or BN3788_RS09330
   Rhea 29382; KEGG R01968; MetaNetX MNXR102038

61. Ribonucleoside-Diphosphate Reductase (UDP), EC 1.17.4.1
   Reduced thioredoxin + UDP => dUDP + H2O + Oxidized thioredoxin  (cytosol)
   Genes: (BN3788_RS07635 or BN3788_RS12525) and BN3788_RS07645 and BN3788_RS07640
   KEGG R02018; MetaNetX MNXR104066

62. ribonucleoside-triphosphate reductase (ATP), EC 1.17.4.2
   ATP + Reduced thioredoxin => dATP + H2O + Oxidized thioredoxin  (cytosol)
   Genes: BN3788_RS15735 or BN3788_RS02130
   KEGG R02014; MetaNetX MNXR104070

63. ribonucleoside-triphosphate reductase (GTP), EC 1.17.4.2
   GTP + Reduced thioredoxin => dGTP + H2O + Oxidized thioredoxin  (cytosol)
   Genes: BN3788_RS15735 or BN3788_RS02130
   KEGG R02020; MetaNetX MNXR104073

64. Sulfate Adenylyltransferase, EC 2.7.7.4
   ATP + H+ + sulfate => 5-adenylyl sulfate(2-) + Diphosphate  (cytosol)
   Genes: BN3788_RS17435 or BN3788_RS17440
   KEGG R00529; MetaNetX MNXR104240

65. Thymidine Kinase (ATP:Thymidine), EC 2.7.1.145, 2.7.1.21
   ATP + Thymidine => ADP + dTMP + H+  (cytosol)
   Genes: BN3788_RS17660
   KEGG R01567; MetaNetX MNXR104885

66. Uridine hydrolase, EC 3.2.2.3
   H2O + Uridine => D-ribose + uracil  (cytosol)
   Genes: BN3788_RS05845

Genes: BN3788_RS02890, BN3788_RS05105, BN3788_RS08765, BN3788_RS18345, BN3788_RS13110, BN3788_RS06530, BN3788_RS18350, BN3788_RS05845, BN3788_RS16020, BN3788_RS07925, BN3788_RS02675, BN3788_RS18945, BN3788_RS08840, BN3788_RS17015, BN3788_RS11210, BN3788_RS07270, BN3788_RS17660, BN3788_RS08825, BN3788_RS08855, BN3788_RS03260, BN3788_RS05855, BN3788_RS05815, BN3788_RS11255, BN3788_RS05860, BN3788_RS05850, BN3788_RS13390, BN3788_RS13380, BN3788_RS13385, BN3788_RS03105, BN3788_RS17525, BN3788_RS03120, BN3788_RS01090, BN3788_RS12585, BN3788_RS12450, BN3788_RS09330, BN3788_RS04425, BN3788_RS19490, BN3788_RS03795, BN3788_RS05275, BN3788_RS16770, BN3788_RS12525, BN3788_RS07635, BN3788_RS07645, BN3788_RS07640, BN3788_RS08230, BN3788_RS12040, BN3788_RS03700, BN3788_RS06510, BN3788_RS15735, BN3788_RS02130, BN3788_RS17435, BN3788_RS17440, BN3788_RS01450, BN3788_RS01230